Organism: Gimesia maris CA11, genome GCF_007747015.1 (Planctomycetota); 1 of 25 orthologous groups of one pathway present.

- Fha1, Type VI secretion system component, contains N-terminal FHA domain (COG3456): CA11_RS05655 (WP_044237420.1, 142 aa), CA11_RS16040 (WP_154899662.1, 372 aa)
Not found in this genome: TssA (COG3515), TssB (COG3516), TssC (COG3517), TssD (COG3157), TssE (COG3518), TssF (COG3519), TssG (COG3520), TssI (COG3501), TssJ (COG3521), TssK (COG3522), TssL (COG3455), TssM (COG3523), TssN (COG6047), TssO (COG6048), PAAR (COG4104), TagF (COG3913), TagJ (COG4455), TagO (COG6040), Tai4 (COG6045), Tsi6 (COG6042), Tsi6 (COG6043), TsiV (COG6046), Tae4 (COG6044), VasL (COG6041)

Pathway or system: Type VI secretion system.
